A KEGG organism pathway
Organism: Pyxidicoccus parkwayensis (Prokaryotes > Bacteria > Myxococcota > Pyxidicoccus)
The steps and any description are KEGG's general ones. This genome's genes are matched to them by orthology.
Only part of this genome's gene assignments is listed here.

Reactions:
Citronellyl-CoA => Geranoyl-CoA. Citronellyl-CoA + Acceptor <=> Geranoyl-CoA + Reduced acceptor (R08089, EC 1.3.99.-). Catalysed by citronellyl-CoA dehydrogenase: JY651_21900.

This pathway is Pinene, camphor and geraniol degradation - Pyxidicoccus parkwayensis.
KEGG pathway ppak00907
Class: Metabolism > Metabolism of terpenoids and polyketides
